Protoporphyrin-IX biosynthesis in Aureicoccus marinus

Class: Porphyrin-containing compound metabolism. Proteins placed by automatic annotation (unreviewed entries).

Sub-pathway: 5-aminolevulinate from L-glutamyl-tRNA(Glu)
Step 1 of 2: glutamyl-tRNA reductase (EC 1.2.1.70). Genes: hemA (BST99_10890, A0A2S7T9I3)
  (S)-4-amino-5-oxopentanoate + tRNA(Glu) + NADP(+) = L-glutamyl-tRNA(Glu) + NADPH + H(+) [RHEA:12344]
Step 2 of 2: glutamate-1-semialdehyde 2,1-aminomutase (EC 5.4.3.8). Genes: hemL (BST99_14025, A0A2S7TB03)
  (S)-4-amino-5-oxopentanoate = 5-aminolevulinate [RHEA:14265]

Sub-pathway: coproporphyrinogen-III from 5-aminolevulinate
Step 1 of 4: porphobilinogen synthase (EC 4.2.1.24). Genes: BST99_10930 (A0A2S7T9B2)
  2 5-aminolevulinate = porphobilinogen + 2 H2O + H(+) [RHEA:24064]
Step 4 of 4: uroporphyrinogen decarboxylase (EC 4.1.1.37). Genes: hemE (BST99_10905, A0A2S7TA72)
  uroporphyrinogen III + 4 H(+) = coproporphyrinogen III + 4 CO2 [RHEA:19865]

Sub-pathway: protoporphyrin-IX from protoporphyrinogen-IX
Step 1 of 1. Genes: BST99_10850 (A0A2S7T9G9)
  protoporphyrinogen IX + 3 A = protoporphyrin IX + 3 AH2 [RHEA:62000]
